Styrene degradation - Mycolicibacterium parafortuitum
KEGG pathway mpat00643
Organism: Mycolicibacterium parafortuitum (Prokaryotes > Bacteria > Actinomycetota > Mycolicibacterium)
The steps and any description are KEGG's general ones. This genome's genes are matched to them by orthology.
Only part of this genome's gene assignments is listed here.
Class: Metabolism > Xenobiotics biodegradation and metabolism

Reactions
* Acrylonitrile => Acrylamide. Acrylamide <=> Acrylonitrile + H2O (R05379, EC 4.2.1.84). Catalysed by nitrile hydratase subunit alpha: nthA (MPNTM1_01434).
* Acrylamide => Acrylic acid. Acrylic acid + Ammonia <=> Acrylamide + H2O (R05551, EC 3.5.1.4). Catalysed by amidase: amiD_1 (MPNTM1_03544).
* Phenylacetonitrile => 2-Phenylacetamide. Phenylacetonitrile + H2O <=> 2-Phenylacetamide (R07854, EC 4.2.1.84). Catalysed by nitrile hydratase subunit alpha: nthA.
* 2-Phenylacetamide => Phenylacetic acid. 2-Phenylacetamide + H2O <=> Phenylacetic acid + Ammonia (R02540, EC 3.5.1.4). Catalysed by amidase: amiD_1.
